L-tryptophan biosynthesis in Thermodesulfobium narugense DSM 14796

Class: Amino-acid biosynthesis. Proteins placed by automatic annotation (unreviewed entries).

Sub-pathway: L-tryptophan from chorismate
Step 1 of 5: anthranilate synthase (EC 4.1.3.27). Genes: trpE (Thena_1838, M1E9K6)
  chorismate + L-glutamine = anthranilate + pyruvate + L-glutamate + H(+) [RHEA:21732]
Step 2 of 5: anthranilate phosphoribosyltransferase (EC 2.4.2.18). Genes: trpD (Thena_1840, M1E7V8)
  N-(5-phospho-beta-D-ribosyl)anthranilate + diphosphate = 5-phospho-alpha-D-ribose 1-diphosphate + anthranilate [RHEA:11768]
Step 3 of 5: phosphoribosylanthranilate isomerase (EC 5.3.1.24). Genes: trpF (Thena_1842, M1E8X9)
  N-(5-phospho-beta-D-ribosyl)anthranilate = 1-(2-carboxyphenylamino)-1-deoxy-D-ribulose 5-phosphate [RHEA:21540]
Step 4 of 5: indole-3-glycerol-phosphate synthase (EC 4.1.1.48). Genes: Thena_1841 (M1E660)
  1-(2-carboxyphenylamino)-1-deoxy-D-ribulose 5-phosphate + H(+) = (1S,2R)-1-C-(indol-3-yl)glycerol 3-phosphate + CO2 + H2O [RHEA:23476]
Step 5 of 5: tryptophan synthase (EC 4.2.1.20). Genes: trpA (Thena_1844, M1E994), trpB (Thena_1843, M1E9K7)
  (1S,2R)-1-C-(indol-3-yl)glycerol 3-phosphate + L-serine = D-glyceraldehyde 3-phosphate + L-tryptophan + H2O [RHEA:10532]
